Lactococcus lactis N8
=====================

Carbohydrate-active enzymes of this genome, by CAZy family (locus or protein name [GenBank protein]).
Taxonomy ID: 1358
Lineage: cellular organisms; Bacteria; Bacillati; Bacillota; Bacilli; Lactobacillales; Streptococcaceae; Lactococcus
Glycoside Hydrolases (GH) in 40 proteins; GlycosylTransferases (GT) in 38 proteins; Carbohydrate Esterases (CE) in 4 proteins; Auxiliary Activitys (AA) in 1 proteins; Carbohydrate-Binding Modules (CBM) in 9 proteins

GH1 (8): HZ322_11850 (LacG) [QOK51392.1]; HZ322_03840 [QOK50904.1]; HZ322_06820 [QOK49333.1]; HZ322_08080 (AscB) [QOK49571.1]; HZ322_06285 [QOK49243.1]; HZ322_06970 [QOK49363.1]; HZ322_01995 [QOK50581.1]; HZ322_00795 [QOK50364.1]
GH2 (1): HZ322_09975 [QOK51332.1]
GH3 (1): HZ322_02180 [QOK50615.1]
GH13 (6): HZ322_08120 [QOK49579.1]; HZ322_08115 [QOK49578.1]; HZ322_05765 [QOK49143.1]; HZ322_08130 [QOK51316.1]; HZ322_03170 [QOK50776.1]; HZ322_06985 [QOK49366.1]
GH18+CBM5 (1): HZ322_09810 [QOK49883.1]
GH20 (1): HZ322_06990 [QOK49367.1]
GH23 (1): HZ322_02640 [QOK50682.1]
GH25 (1): HZ322_05075 [QOK51135.1]
GH25+CBM50+CBM50 (1): HZ322_09235 [QOK49789.1]
GH32 (1): HZ322_03050 [QOK50754.1]
GH38 (1): HZ322_07010 [QOK49371.1]
GH43+CBM91 (1): HZ322_07045 [QOK49377.1]
GH65 (2): HZ322_02060 [QOK50593.1]; HZ322_08110 [QOK49577.1]
GH73 (2): HZ322_09560 [QOK49848.1]; HZ322_06350 [QOK49255.1]
GH73+CBM50+CBM50+CBM50 (2): HZ322_02250 [QOK50627.1]; HZ322_01260 [QOK50447.1]
GH77 (1): HZ322_03240 [QOK50788.1]
GH85+CBM32 (1): HZ322_06980 [QOK49365.1]
GH92 (1): HZ322_07025 [QOK49373.1]
GH113 (1): HZ322_06310 [QOK49247.1]
GH125 (1): HZ322_07015 [QOK51312.1]
GH170 (2): HZ322_05025 [QOK51125.1]; HZ322_00775 [QOK50360.1]
GT2 (12): HZ322_02945 [QOK50736.1]; HZ322_00920 [QOK50388.1]; HZ322_00975 [QOK50398.1]; HZ322_00635 [QOK50333.1]; HZ322_05840 [QOK49158.1]; HZ322_00990 [QOK50400.1]; HZ322_04660 [QOK51054.1]; HZ322_04105 [QOK50953.1]; HZ322_06440 [QOK51307.1]; HZ322_03040 [QOK51283.1]; HZ322_00965 [QOK50396.1]; HZ322_06805 [QOK49331.1]
GT2+GT4 (1): HZ322_00940 [QOK50392.1]
GT4 (9): HZ322_00640 [QOK50334.1]; HZ322_06790 (Asp1) [QOK49328.1]; HZ322_07450 [QOK49455.1]; HZ322_06795 (Asp1) [QOK49329.1]; HZ322_00950 [QOK50394.1]; HZ322_00915 [QOK50387.1]; HZ322_10905 [QOK50088.1]; HZ322_10900 [QOK50087.1]; HZ322_00625 [QOK50331.1]
GT5 (1): HZ322_03255 (GlgA) [QOK50791.1]
GT8 (2): HZ322_07445 [QOK49454.1]; HZ322_00980 [QOK50399.1]
GT28 (1): HZ322_07565 (MurG) [QOK49477.1]
GT35 (1): HZ322_03260 [QOK50792.1]
GT51 (2): HZ322_02260 [QOK50629.1]; HZ322_01840 [QOK50551.1]
GT113 (2): HZ322_07405 [QOK49446.1]; HZ322_07410 [QOK49447.1]
GT119 (3): HZ322_04200 [QOK50971.1]; HZ322_02890 [QOK50726.1]; HZ322_04250 [QOK50981.1]
GTnc (3): HZ322_00960 (fragment) [QOK51257.1]; HZ322_00645 [QOK50335.1]; HZ322_00955 [QOK50395.1]
CE4 (2): HZ322_01325 [QOK50458.1]; HZ322_02950 [QOK50737.1]
CE7 (1): HZ322_06315 [QOK49248.1]
CE9 (1): HZ322_06210 (NagA) [QOK49228.1]
AA10 (1): HZ322_09815 [QOK49884.1]
CBM34+GH13 (2): HZ322_03265 [QOK50793.1]; HZ322_08135 [QOK49581.1]
CBM48+GH13 (1): HZ322_00580 [QOK50322.1]